Organism: Laccaria bicolor S238N-H82. Proteins placed by automatic annotation (unreviewed entries).

Sub-pathway: S-methyl-5-thio-alpha-D-ribose 1-phosphate from S-methyl-5'-thioadenosine (phosphorylase route)
Step 1 of 1: S-methyl-5'-thioadenosine phosphorylase (EC 2.4.2.28). Genes: LACBIDRAFT_310905 (B0DVC8)
  S-methyl-5'-thioadenosine + phosphate = 5-(methylsulfanyl)-alpha-D-ribose 1-phosphate + adenine [RHEA:11852]

Sub-pathway: L-methionine from S-methyl-5-thio-alpha-D-ribose 1-phosphate
Step 5 of 6: acireductone dioxygenase (Ni(2+)-requiring) (EC 1.13.11.53); acireductone dioxygenase (Fe(2+)-requiring) (EC 1.13.11.54). Genes: ADI1 (LACBIDRAFT_294466, B0DC57)
  1,2-dihydroxy-5-(methylsulfanyl)pent-1-en-3-one + O2 = 3-(methylsulfanyl)propanoate + CO + formate + 2 H(+) [RHEA:14161]
  1,2-dihydroxy-5-(methylsulfanyl)pent-1-en-3-one + O2 = 4-methylsulfanyl-2-oxobutanoate + formate + 2 H(+) [RHEA:24504]

Pathway: L-methionine biosynthesis via salvage pathway (amino-acid biosynthesis) in Laccaria bicolor S238N-H82.
